MapMan bin: Photosynthesis > photophosphorylation > photosystem II > assembly > regulatory protein (Psb28)
Species: Brassica napus
Database: MapMan bin assignment (PLAZA 5.0)
Identifier: 1.1.1.3.9
Parent bin: Photosynthesis > photophosphorylation > photosystem II > assembly

Genes assigned to this bin (4):
A01p09280, A03p58340, C01p10860, C07p56360
